Poly-(R)-3-hydroxybutanoate biosynthesis in Thiothrix caldifontis

Class: Biopolymer metabolism. Proteins placed by automatic annotation (unreviewed entries).

Other members. Genes: SAMN05660964_02089 (A0A1H4CZ93), SAMN05660964_02090 (A0A1H4CZN6)
